L-threonine biosynthesis in Geodermatophilus tzadiensis

Class: Amino-acid biosynthesis. Proteins placed by automatic annotation (unreviewed entries).

Sub-pathway: L-threonine from L-aspartate
Step 1 of 5: aspartate kinase (EC 2.7.2.4). Genes: LY71_110119 (A0A2T0TRT2)
  L-aspartate + ATP = 4-phospho-L-aspartate + ADP [RHEA:23776]
Step 2 of 5: aspartate-semialdehyde dehydrogenase (EC 1.2.1.11). Genes: asd (LY71_110120, A0A2T0TRF3)
  L-aspartate 4-semialdehyde + phosphate + NADP(+) = 4-phospho-L-aspartate + NADPH + H(+) [RHEA:24284]
Step 3 of 5: homoserine dehydrogenase (EC 1.1.1.3). Genes: LY71_10170 (A0A2T0U1A7)
  L-homoserine + NAD(+) = L-aspartate 4-semialdehyde + NADH + H(+) [RHEA:15757]
  L-homoserine + NADP(+) = L-aspartate 4-semialdehyde + NADPH + H(+) [RHEA:15761]
Step 4 of 5: homoserine kinase (EC 2.7.1.39). Genes: thrB (LY71_10168, A0A2T0U1C6)
  L-homoserine + ATP = O-phospho-L-homoserine + ADP + H(+) [RHEA:13985]
Step 5 of 5: threonine synthase (EC 4.2.3.1). Genes: LY71_10169 (A0A2T0U192)
  O-phospho-L-homoserine + H2O = L-threonine + phosphate [RHEA:10840]
